Pathway: Cyanoamino acid metabolism - Vescimonas coprocola
KEGG pathway vcop00460
Organism: Vescimonas coprocola (Prokaryotes > Bacteria > Clostridia > Vescimonas)
Derived from the reference map by orthology, which does not show that the pathway is active here.
Class: Metabolism > Metabolism of other amino acids

## Reactions
L-Aspartate => L-Asparagine. ATP + L-Aspartate + Ammonia <=> AMP + Diphosphate + L-Asparagine (R00483, EC 6.3.1.1). Catalysed by aspartate--ammonia ligase: asnA (MM50RIKEN_11080).
L-Asparagine => L-Aspartate. L-Asparagine + H2O <=> L-Aspartate + Ammonia (R00485, EC 3.5.1.1). Catalysed by L-asparaginase: aspG (MM50RIKEN_00730).
